Pathway: Phenylalanine, tyrosine and tryptophan biosynthesis - Natronomonas moolapensis
KEGG pathway nmo00400
Organism: Natronomonas moolapensis (Prokaryotes > Archaea > Methanobacteriota > Natronomonas)
Genes are placed on KEGG's reference pathway by orthology. The organism may not use every step.
Class: Metabolism > Amino acid metabolism

[Tryptophan biosynthesis, chorismate => tryptophan (module M00023, complete in this genome)]
1. Chorismate => Anthranilate. Chorismate + Ammonia <=> Anthranilate + Pyruvate + H2O (R00985, EC 4.1.3.27). Catalysed by anthranilate synthase component I: pabB (Nmlp_1106), trpE1 (Nmlp_2042); anthranilate synthase component II: pabA (Nmlp_1107), trpG3 (Nmlp_2029), trpG1 (Nmlp_2041). Alternatively: Chorismate + L-Glutamine <=> Anthranilate + Pyruvate + L-Glutamate (R00986, EC 4.1.3.27). Catalysed by anthranilate synthase component I: pabB, trpE1; anthranilate synthase component II: pabA, trpG3, trpG1.
2. Anthranilate <=> N-(5-Phospho-D-ribosyl)anthranilate. N-(5-Phospho-D-ribosyl)anthranilate + Diphosphate <=> Anthranilate + 5-Phospho-alpha-D-ribose 1-diphosphate (R01073, EC 2.4.2.18). Catalysed by anthranilate phosphoribosyltransferase: trpD1 (Nmlp_2044), trpD2 (Nmlp_2397).
3. N-(5-Phospho-D-ribosyl)anthranilate <=> 1-(2-Carboxyphenylamino)-1-deoxy-D-ribulose 5-phosphate (R03509, EC 5.3.1.24). Catalysed by phosphoribosylanthranilate isomerase: trpF (Nmlp_2043).
4. 1-(2-Carboxyphenylamino)-1-deoxy-D-ribulose 5-phosphate <=> Indoleglycerol phosphate. 1-(2-Carboxyphenylamino)-1-deoxy-D-ribulose 5-phosphate <=> Indoleglycerol phosphate + CO2 + H2O (R03508, EC 4.1.1.48). Catalysed by indole-3-glycerol phosphate synthase: trpC (Nmlp_1194).
5. Indoleglycerol phosphate <=> L-Tryptophan. L-Serine + Indoleglycerol phosphate <=> L-Tryptophan + D-Glyceraldehyde 3-phosphate + H2O (R02722, EC 4.2.1.20). Catalysed by tryptophan synthase alpha chain: trpA (Nmlp_1196); tryptophan synthase beta chain: trpB1 (Nmlp_1195), trpB2 (Nmlp_2823).

[Shikimate pathway, phosphoenolpyruvate + erythrose-4P => chorismate (module M00022, partly present)]
1. Phosphoenolpyruvate + D-Erythrose 4-phosphate => 2-Dehydro-3-deoxy-D-arabino-heptonate 7-phosphate. Reaction R01826. No gene is listed for this step.
2. 2-Dehydro-3-deoxy-D-arabino-heptonate 7-phosphate => 3-Dehydroquinate. Reaction R03083. No gene is listed for this step.
3. 3-Dehydroquinate <=> 3-Dehydroshikimate. 3-Dehydroquinate <=> 3-Dehydroshikimate + H2O (R03084, EC 4.2.1.10). Catalysed by 3-dehydroquinate dehydratase I: aroD (Nmlp_1202).
4. 3-Dehydroshikimate <=> Shikimate. Shikimate + NADP+ <=> 3-Dehydroshikimate + NADPH + H+ (R02413, EC 1.1.1.25). Catalysed by shikimate dehydrogenase: aroE (Nmlp_1135).
5. Shikimate => Shikimate 3-phosphate. ATP + Shikimate <=> ADP + Shikimate 3-phosphate (R02412, EC 2.7.1.71). Catalysed by shikimate kinase: aroK (Nmlp_1773).
6. Shikimate 3-phosphate <=> 5-O-(1-Carboxyvinyl)-3-phosphoshikimate. Phosphoenolpyruvate + Shikimate 3-phosphate <=> Orthophosphate + 5-O-(1-Carboxyvinyl)-3-phosphoshikimate (R03460, EC 2.5.1.19). Catalysed by 3-phosphoshikimate 1-carboxyvinyltransferase: aroA (Nmlp_2258).
7. 5-O-(1-Carboxyvinyl)-3-phosphoshikimate => Chorismate. 5-O-(1-Carboxyvinyl)-3-phosphoshikimate <=> Chorismate + Orthophosphate (R01714, EC 4.2.3.5). Catalysed by chorismate synthase: aroC (Nmlp_2256).

[Phenylalanine biosynthesis, chorismate => phenylpyruvate => phenylalanine (module M00024, partly present)]
1. Chorismate <=> Prephenate (R01715, EC 5.4.99.5). Catalysed by chorismate mutase: aroQ (Nmlp_1772).
2. Prephenate => Phenylpyruvate. Prephenate <=> Phenylpyruvate + H2O + CO2 (R01373, EC 4.2.1.51). Catalysed by prephenate dehydratase: pheA (Nmlp_3847).
3. Phenylpyruvate <=> L-Phenylalanine. L-Phenylalanine + 2-Oxoglutarate <=> Phenylpyruvate + L-Glutamate (R00694, EC 2.6.1.1, 2.6.1.9). Catalysed by aspartate aminotransferase: aspC3 (Nmlp_1951), aspC2 (Nmlp_3512); histidinol-phosphate aminotransferase: hisC (Nmlp_3180).

[Tyrosine biosynthesis, chorismate => HPP => tyrosine (module M00025, partly present)]
1. Chorismate <=> Prephenate. Reaction R01715 (aroQ), as in step 1 of module M00024.
2. Prephenate <=> 3-(4-Hydroxyphenyl)pyruvate. Prephenate + NAD+ <=> 3-(4-Hydroxyphenyl)pyruvate + CO2 + NADH + H+ (R01728, EC 1.3.1.12). Catalysed by prephenate dehydrogenase: tyrA (Nmlp_2260).
3. 3-(4-Hydroxyphenyl)pyruvate <=> L-Tyrosine. L-Tyrosine + 2-Oxoglutarate <=> 3-(4-Hydroxyphenyl)pyruvate + L-Glutamate (R00734, EC 2.6.1.1, 2.6.1.9). Catalysed by aspartate aminotransferase: aspC3, aspC2; histidinol-phosphate aminotransferase: hisC.

[Further reactions]
L-Arogenate => L-Phenylalanine. L-Arogenate <=> L-Phenylalanine + H2O + CO2 (R00691, EC 4.2.1.51). Catalysed by prephenate dehydratase: pheA.
Indoleglycerol phosphate <=> Indole. Indoleglycerol phosphate <=> Indole + D-Glyceraldehyde 3-phosphate (R02340, EC 4.2.1.20). Catalysed by tryptophan synthase alpha chain: trpA; tryptophan synthase beta chain: trpB1, trpB2.
Indole => L-Tryptophan. L-Serine + Indole <=> L-Tryptophan + H2O (R00674, EC 4.2.1.20). Catalysed by tryptophan synthase alpha chain: trpA; tryptophan synthase beta chain: trpB1, trpB2.
6-Deoxy-5-ketofructose 1-phosphate + L-Aspartate 4-semialdehyde => 2-Amino-3,7-dideoxy-D-threo-hept-6-ulosonic acid. L-Aspartate 4-semialdehyde + 6-Deoxy-5-ketofructose 1-phosphate <=> 2-Amino-3,7-dideoxy-D-threo-hept-6-ulosonic acid + Hydroxypyruvaldehyde phosphate (R08568, EC 2.2.1.10). Catalysed by fructose-bisphosphate aldolase / 2-amino-3,7-dideoxy-D-threo-hept-6-ulosonate synthase: fba2 (Nmlp_1197).
2-Amino-3,7-dideoxy-D-threo-hept-6-ulosonic acid => 3-Dehydroquinate. 2-Amino-3,7-dideoxy-D-threo-hept-6-ulosonic acid + H2O + NAD+ <=> 3-Dehydroquinate + Ammonia + NADH + H+ (R08569, EC 1.4.1.24). Catalysed by 3-dehydroquinate synthase II: aroB (Nmlp_1201).

[Modules complete in this genome]
Tryptophan biosynthesis, chorismate => tryptophan (M00023)
